Organism: Fischerella muscicola CCMEE 5323. Proteins placed by automatic annotation (unreviewed entries).

Sub-pathway: 1,4-dihydroxy-2-naphthoate from chorismate
Step 2 of 7: 2-succinyl-5-enolpyruvyl-6-hydroxy-3-cyclohexene-1-carboxylic-acid synthase (EC 2.2.1.9). Genes: menD (CEN44_12920, A0A2N6K2Q8)
  isochorismate + 2-oxoglutarate + H(+) = 5-enolpyruvoyl-6-hydroxy-2-succinyl-cyclohex-3-ene-1-carboxylate + CO2 [RHEA:25593]
Step 3 of 7: 2-succinyl-6-hydroxy-2,4-cyclohexadiene-1-carboxylate synthase (EC 4.2.99.20). Genes: menH (CEN44_16785, A0A2N6K0M2)
  5-enolpyruvoyl-6-hydroxy-2-succinyl-cyclohex-3-ene-1-carboxylate = (1R,6R)-6-hydroxy-2-succinyl-cyclohexa-2,4-diene-1-carboxylate + pyruvate [RHEA:25597]
Step 6 of 7: 1,4-dihydroxy-2-naphthoyl-CoA synthase (EC 4.1.3.36). Genes: menB (CEN44_22885, A0A2N6JXF1)
  2-succinylbenzoyl-CoA + H(+) = 1,4-dihydroxy-2-naphthoyl-CoA + H2O [RHEA:26562]
Step 7 of 7: 1,4-dihydroxy-2-naphthoyl-CoA hydrolase (EC 3.1.2.28). Genes: CEN44_22035 (A0A2N6JY11)
  1,4-dihydroxy-2-naphthoyl-CoA + H2O = 1,4-dihydroxy-2-naphthoate + CoA + H(+) [RHEA:26309]

Pathway: 1,4-dihydroxy-2-naphthoate biosynthesis (quinol/quinone metabolism) in Fischerella muscicola CCMEE 5323.
